AMP biosynthesis via de novo pathway in Sylvietta virens

Class: Purine metabolism. Proteins placed by automatic annotation (unreviewed entries).

Sub-pathway: AMP from IMP
Step 1 of 2: adenylosuccinate synthase (EC 6.3.4.4). Genes: Adss (SYLVIR_R09217, A0A7L0KWD1)
  IMP + L-aspartate + GTP = N(6)-(1,2-dicarboxyethyl)-AMP + GDP + phosphate + 2 H(+) [RHEA:15753]
Step 2 of 2: adenylosuccinate lyase (EC 4.3.2.2). Genes: Adsl (SYLVIR_R04594, A0A7L0L2E0)
  N(6)-(1,2-dicarboxyethyl)-AMP = fumarate + AMP [RHEA:16853]
  (2S)-2-[5-amino-1-(5-phospho-beta-D-ribosyl)imidazole-4-carboxamido]succinate = 5-amino-1-(5-phospho-beta-D-ribosyl)imidazole-4-carboxamide + fumarate [RHEA:23920]
